Molybdopterin biosynthesis in Kitasatospora xanthocidica

Class: Cofactor biosynthesis. Proteins placed by automatic annotation (unreviewed entries).

Member: molybdopterin molybdotransferase (EC 2.10.1.1). Genes: DR950_27830 (A0A373A0B2), DR950_24835 (A0A373A4N8)
  adenylyl-molybdopterin + molybdate = Mo-molybdopterin + AMP + H(+) [RHEA:35047]
Member: GTP 3',8-cyclase (EC 4.1.99.22). Genes: moaA (DR950_05370, A0A372ZPI4), moaA (DR950_15245, A0A372ZUP5), moaA (DR950_33025, A0A373A2C3)
  GTP + AH2 + S-adenosyl-L-methionine = (8S)-3',8-cyclo-7,8-dihydroguanosine 5'-triphosphate + 5'-deoxyadenosine + L-methionine + A + H(+) [RHEA:49576]
Member: cyclic pyranopterin monophosphate synthase (EC 4.6.1.17). Genes: moaC (DR950_27835, A0A372ZZ50)
  (8S)-3',8-cyclo-7,8-dihydroguanosine 5'-triphosphate = cyclic pyranopterin phosphate + diphosphate [RHEA:49580]
Other members. Genes: DR950_27840 (A0A373A042)
